FAD biosynthesis in Cellulomonas biazotea

Class: Cofactor biosynthesis. Proteins placed by automatic annotation (unreviewed entries).

Sub-pathway: FAD from FMN
Step 1 of 1: FAD synthase (EC 2.7.7.2); riboflavin kinase (EC 2.7.1.26). Genes: CBZ_15650 (A0A402DQU1)
  FMN + ATP + H(+) = FAD + diphosphate [RHEA:17237]
  riboflavin + ATP = FMN + ADP + H(+) [RHEA:14357]
